Organism: Salvia bowleyana
Source: MapMan bin assignment (PLAZA 5.0)

Nucleoporin (1):
SalBow2G1612

Nucleoporin (3):
SalBow6G0003 SalBow6G2443 SalBow6G6137

Nucleoporin (1):
SalBow6G6809

MapMan bin: Protein translocation > nucleus > nucleocytoplasmic transport > nuclear pore complex (NPC) > nuclear basket
Identifier: 23.5.1.1.5
Parent bin: Protein translocation > nucleus > nucleocytoplasmic transport > nuclear pore complex (NPC)
Child terms with annotated genes: Protein translocation > nucleus > nucleocytoplasmic transport > nuclear pore complex (NPC) > nuclear basket > nucleoporin (NUP50) (1); Protein translocation > nucleus > nucleocytoplasmic transport > nuclear pore complex (NPC) > nuclear basket > nucleoporin (NUA) (3); Protein translocation > nucleus > nucleocytoplasmic transport > nuclear pore complex (NPC) > nuclear basket > nucleoporin (NUP1/NUP136) (1)
